Pathway: Other glycan degradation - Ipomoea nil (Japanese morning glory)
KEGG pathway ini00511
Organism: Ipomoea nil (Japanese morning glory) (Eukaryotes > Plants > Eudicots > Morning-glory family)
Projected from a reference pathway through KEGG orthologs, so not all of it need apply to this organism.
Class: Metabolism > Glycan biosynthesis and metabolism

[Genes]
* 109180321: beta-galactosidase [K01190; EC 3.2.1.23]
* 109187974: beta-galactosidase 17 [K12309; EC 3.2.1.23]
* 109149262: beta-hexosaminidase 3 [K12373; EC 3.2.1.52]
* 109148097: beta-hexosaminidase 1 [K12373; EC 3.2.1.52]
* 109181825: beta-hexosaminidase 2 [K12373; EC 3.2.1.52]
* 109190169: probable alpha-mannosidase At5g13980 [K01191; EC 3.2.1.24]
* 109177727: alpha-mannosidase-like [K01191; EC 3.2.1.24]
* 109177728: alpha-mannosidase-like [K01191; EC 3.2.1.24]
* 109177729: alpha-mannosidase-like [K01191; EC 3.2.1.24]
* 109186863: cytosolic endo-beta-N-acetylglucosaminidase 1 [K01227; EC 3.2.1.96]
* 109193202: alpha-L-fucosidase 1 [K01206; EC 3.2.1.51]
* 109146461: alpha-L-fucosidase 1-like [K01206; EC 3.2.1.51]
* 109186800: alpha-L-fucosidase 1-like [K01206; EC 3.2.1.51]
* 109161519: alpha-L-fucosidase 2 [K15923; EC 3.2.1.51]
* 109186648: probable isoaspartyl peptidase/L-asparaginase 3 [K01444; EC 3.5.1.26]
* 109175967: non-lysosomal glucosylceramidase [K17108; EC 3.2.1.45]
* 109164898: non-lysosomal glucosylceramidase-like [K17108; EC 3.2.1.45]
